# Isoflavonoid biosynthesis - Erythranthe guttata (spotted monkey flower)
KEGG pathway egt00943
Organism: Erythranthe guttata (spotted monkey flower) (Eukaryotes > Plants > Eudicots > Lopseed family)
Projected from a reference pathway through KEGG orthologs, so not all of it need apply to this organism.
Class: Metabolism > Biosynthesis of other secondary metabolites

Isoflavonoids are biologically active compounds, such as phytoestrogens, produced by pea family plants. While flavonoids (in the narrow sense) have the 2-phenylchromen-4-one backbone, isoflavonoids have the 3-phenylchromen-4-one backbone with no hydroxyl group substitution at position 2. Isoflavonoids are derived from the flavonoid biosynthesis pathway via liquiritigenin or naringenin.

## Reactions
Formononetin => 2'-Hydroxyformononetin. Formononetin + [Reduced NADPH---hemoprotein reductase] + Oxygen <=> 2'-Hydroxyformononetin + [Oxidized NADPH---hemoprotein reductase] + H2O (R06560, EC 1.14.14.89, 1.14.14.90). Catalysed by isoflavone/4'-methoxyisoflavone 2'-hydroxylase: 105971456, 105973271.
Daidzein => 2'-Hydroxydaidzein. Daidzein + [Reduced NADPH---hemoprotein reductase] + Oxygen <=> 2'-Hydroxydaidzein + [Oxidized NADPH---hemoprotein reductase] + H2O (R06606, EC 1.14.14.90). Catalysed by isoflavone/4'-methoxyisoflavone 2'-hydroxylase: 105971456, 105973271.
Pseudobaptigenin => 2',7-Dihydroxy-4',5'-methylenedioxyisoflavone. Pseudobaptigenin + [Reduced NADPH---hemoprotein reductase] + Oxygen <=> 2',7-Dihydroxy-4',5'-methylenedioxyisoflavone + [Oxidized NADPH---hemoprotein reductase] + H2O (R07746, EC 1.14.14.90). Catalysed by isoflavone/4'-methoxyisoflavone 2'-hydroxylase: 105971456, 105973271.
Liquiritigenin => 7,4'-Dihydroxyflavone. Liquiritigenin + [Reduced NADPH---hemoprotein reductase] + Oxygen <=> 7,4'-Dihydroxyflavone + [Oxidized NADPH---hemoprotein reductase] + 2 H2O (R12277, EC 1.14.19.76). Catalysed by flavone synthase II: 105949064, 105949083.
Naringenin => Apigenin. Naringenin + [Reduced NADPH---hemoprotein reductase] + Oxygen <=> Apigenin + [Oxidized NADPH---hemoprotein reductase] + 2 H2O (R12278, EC 1.14.19.76). Catalysed by flavone synthase II: 105949064, 105949083.
Biochanin A => 2'-Hydroxybiochanin A. Biochanin A + [Reduced NADPH---hemoprotein reductase] + Oxygen <=> 2'-Hydroxybiochanin A + [Oxidized NADPH---hemoprotein reductase] + H2O (R06561, EC 1.14.14.90). Catalysed by isoflavone/4'-methoxyisoflavone 2'-hydroxylase: 105971456, 105973271.
Genistein => 2'-Hydroxygenistein. Genistein + [Reduced NADPH---hemoprotein reductase] + Oxygen <=> 2'-Hydroxygenistein + [Oxidized NADPH---hemoprotein reductase] + H2O (R06607, EC 1.14.14.90). Catalysed by isoflavone/4'-methoxyisoflavone 2'-hydroxylase: 105971456, 105973271.
